L-kynurenine degradation in Kribbella italica

Class: Amino-acid degradation. Proteins placed by automatic annotation (unreviewed entries).

Sub-pathway: L-alanine and anthranilate from L-kynurenine
Step 1 of 1: kynureninase (EC 3.7.1.3). Genes: kynU (HDA39_004109, A0A7W9MVM6)
  3-hydroxy-L-kynurenine + H2O = 3-hydroxyanthranilate + L-alanine + H(+) [RHEA:25143]
  L-kynurenine + H2O = anthranilate + L-alanine + H(+) [RHEA:16813]
